Organism: Buchnera aphidicola (Tuberolachnus salignus). Proteins placed by automatic annotation (unreviewed entries).

Member: cysteine desulfurase (EC 2.8.1.7). Genes: iscS (BTSPAZIEG_0413, A0A170PCB8)
  (sulfur carrier)-H + L-cysteine = (sulfur carrier)-SH + L-alanine [RHEA:43892]

Pathway: iron-sulfur cluster biosynthesis (cofactor biosynthesis) in Buchnera aphidicola (Tuberolachnus salignus).
